A KEGG organism pathway
Organism: Micromonospora maris (Prokaryotes > Bacteria > Actinomycetota > Micromonospora)
Derived from the reference map by orthology, which does not show that the pathway is active here.

## Genes
- VAB18032_00215: UvrD/REP helicase [K03657; EC 5.6.2.4]
- VAB18032_00590: ATP-dependent DNA helicase PcrA [K03657; EC 5.6.2.4]
- VAB18032_00155: UvrD/REP helicase [K03657; EC 5.6.2.4]
- VAB18032_09070: exodeoxyribonuclease vii, large subunit [K03601; EC 3.1.11.6]
- VAB18032_09055: exonuclease VII, small subunit [K03602; EC 3.1.11.6]
- VAB18032_28916: single-strand binding protein [K03111]
- VAB18032_04310: single-strand binding protein [K03111]
- dnaE (VAB18032_14660): DNA polymerase III subunit alpha [K02337; EC 2.7.7.7]
- VAB18032_04475: DNA polymerase III subunit beta [K02338; EC 2.7.7.7]
- VAB18032_27886: DNA polymerase III subunit beta [K02338; EC 2.7.7.7]
- VAB18032_03240: DNA polymerase III, subunits gamma and tau [K02343; EC 2.7.7.7]
- VAB18032_28431: DNA polymerase III, delta subunit [K02340; EC 2.7.7.7]
- VAB18032_06395: DNA polymerase III, delta prime subunit [K02341; EC 2.7.7.7]
- VAB18032_27181: hypothetical protein [K02342; EC 2.7.7.7]
- VAB18032_11080: DNA ligase, NAD-dependent [K01972; EC 6.5.1.2]

Name of this pathway: Mismatch repair - Micromonospora maris
KEGG pathway vma03430
Class: Genetic Information Processing > Replication and repair
